EMBL GEMs Gluconacetobacter diazotrophicus PA1 5: PHAs Metabolism
Organism: Gluconacetobacter diazotrophicus PA1 5
10 reactions and 1 gene.
The model file names no subsystems; reactions are grouped by the subsystem or pathway that their identifiers have in BiGG, VMH, KEGG or MetaCyc, so a group may be only a fragment of its pathway.

- (R)-3-Hydroxydecanoyl-[acyl-carrier protein] + CoA <-> Acyl carrier protein + (R)-Hydroxydecanoyl-CoA in the cytosol. 3 Hydroxyacyl ACPCoA Transacylase, no gene assigned.
- (R)-3-Hydroxydodecanoyl-[acyl-carrier protein] + CoA <-> Acyl carrier protein + (R)-3-Hydroxydodecanoyl-CoA in the cytosol. 3 Hydroxyacyl ACPCoA Transacylase, no gene assigned.
- (R)-3-Hydroxytetradecanoyl-[acyl-carrier protein] + CoA <-> Acyl carrier protein + (R)-3-hydroxytetradecanoyl-coa in the cytosol. 3 Hydroxyacyl ACPCoA Transacylase, no gene assigned.
- (R)-3-Hydroxyhexanoyl-[acyl-carrier protein] + CoA <-> Acyl carrier protein + (R)-Hydroxyhexanoyl-CoA in the cytosol. 3 Hydroxyacyl ACPCoA Transacylase, no gene assigned.
- (R)-3-Hydroxyoctanoyl-[acyl-carrier protein] + CoA <-> Acyl carrier protein + (R)-Hydroxyoctanoyl-CoA in the cytosol. 3 Hydroxyacyl ACPCoA Transacylase, no gene assigned.
- 3-Oxooctanoyl-CoA + H+ + NADPH <-> NADP+ + (R)-Hydroxyoctanoyl-CoA in the cytosol. 3R  3 Hydroxyacyl CoANADP oxidoreductase (EC 1.1.1.36), encoded by fabG.
- 3-Oxohexanoyl-CoA + H+ + NADPH <-> NADP+ + (R)-Hydroxyhexanoyl-CoA in the cytosol. 3R  3 Hydroxyacyl CoANADP oxidoreductase (EC 1.1.1.36), encoded by fabG.
- 3-Oxotetradecanoyl-CoA + H+ + NADPH <-> NADP+ + (R)-3-hydroxytetradecanoyl-coa in the cytosol. 3R  3 Hydroxyacyl CoANADP oxidoreductase (EC 1.1.1.36), encoded by fabG.
- 3-Oxododecanoyl-CoA + H+ + NADPH <-> NADP+ + (R)-3-Hydroxydodecanoyl-CoA in the cytosol. R  Hydroxyacyl CoANADP oxidoreductase, encoded by fabG.
- 3-Oxodecanoyl-CoA + H+ + NADPH <-> NADP+ + (R)-Hydroxydecanoyl-CoA in the cytosol. 3R  3 Hydroxyacyl CoANADP oxidoreductase (EC 1.1.1.36), encoded by fabG.